Pathway: Homologous recombination - Bifidobacterium aquikefiricola
KEGG pathway baqk03440
Organism: Bifidobacterium aquikefiricola (Prokaryotes > Bacteria > Actinomycetota > Bifidobacterium)
Genes are placed on KEGG's reference pathway by orthology. The organism may not use every step.
Only part of this genome's gene assignments is listed here.
Class: Genetic Information Processing > Replication and repair

## Genes
- QN215_08680: polyribonucleotide nucleotidyltransferase [K00962; EC 2.7.7.8]
- ruvC (QN215_04505): crossover junction endodeoxyribonuclease RuvC [K01159; EC 3.1.21.10]
- dnaB (QN215_02110): replicative DNA helicase [K02314; EC 5.6.2.3]
- dnaG (QN215_03775): DNA primase [K02316; EC 2.7.7.101]
- polA (QN215_05265): DNA polymerase I [K02335; EC 2.7.7.7]
- dnaE (QN215_06795): DNA polymerase III subunit alpha [K02337; EC 2.7.7.7]
- dnaN (QN215_00980): DNA polymerase III subunit beta [K02338; EC 2.7.7.7]
- dnaX (QN215_02245): DNA polymerase III subunit gamma/tau [K02343; EC 2.7.7.7]
- ruvB (QN215_04515): holliday junction DNA helicase RuvB [K03551; EC 5.6.2.4]
- recA (QN215_05795): recombination protein RecA [K03553]
- recO (QN215_06860): DNA repair protein RecO (recombination protein O) [K03584]
- recN (QN215_06245): DNA repair protein RecN (Recombination protein N) [K03631]
- recQ (QN215_03745): ATP-dependent DNA helicase RecQ [K03654; EC 5.6.2.4]
- QN215_07025: ATP-dependent helicase [K03657; EC 5.6.2.4]
- QN215_06790: primosomal protein N' [K04066; EC 5.6.2.4]
